Heme O biosynthesis in Mycoplana dimorpha

Class: Porphyrin-containing compound metabolism. Proteins placed by automatic annotation (unreviewed entries).

Sub-pathway: heme O from protoheme
Step 1 of 1: heme o synthase (EC 2.5.1.141). Genes: ctaB (C7449_101146, A0A2T5BHX9)
  heme b + (2E,6E)-farnesyl diphosphate + H2O = Fe(II)-heme o + diphosphate [RHEA:28070]
